Purine nucleoside salvage in Cryobacterium zongtaii

Class: Purine metabolism. Proteins placed by automatic annotation (unreviewed entries).

Member: purine-nucleoside phosphorylase (EC 2.4.2.1). Genes: C3B61_13695 (A0A2S3ZCS8)
  a purine 2'-deoxy-D-ribonucleoside + phosphate = a purine nucleobase + 2-deoxy-alpha-D-ribose 1-phosphate [RHEA:36431]
